Organism: Breoghania corrubedonensis. Proteins placed by automatic annotation (unreviewed entries).

Sub-pathway: protein N(6)-(lipoyl)lysine from octanoyl-[acyl-carrier-protein]
Step 1 of 2: lipoyl(octanoyl) transferase (EC 2.3.1.181). Genes: lipB (C8N35_102224, A0A2T5VCM6)
  octanoyl-[ACP] + L-lysyl-[protein] = N(6)-octanoyl-L-lysyl-[protein] + holo-[ACP] + H(+) [RHEA:17665]
Step 2 of 2: lipoyl synthase (EC 2.8.1.8). Genes: lipA (C8N35_105264, A0A2T5V937)
  [[Fe-S] cluster scaffold protein carrying a second [4Fe-4S](2+) cluster] + N(6)-octanoyl-L-lysyl-[protein] + 2 oxidized [2Fe-2S]-[ferredoxin] + 2 S-adenosyl-L-methionine + 4 H(+) = [[Fe-S] cluster scaffold protein] + N(6)-[(R)-dihydrolipoyl]-L-lysyl-[protein] + 4 Fe(3+) + 2 hydrogen sulfide + 2 5'-deoxyadenosine + 2 L-methionine + 2 reduced [2Fe-2S]-[ferredoxin] [RHEA:16585]

Pathway: protein lipoylation via endogenous pathway (protein modification) in Breoghania corrubedonensis.
